Transport, Inner Membrane in Thermonema rossianum DSM 10300
Subsystem of EMBL GEMs Thermonema rossianum DSM 10300, a genome-scale metabolic model of Thermonema rossianum DSM 10300. It holds 76 reactions and 16 genes.
The model file names no subsystems; reactions are grouped by the subsystem or pathway that their identifiers have in BiGG, VMH, KEGG or MetaCyc, so a group may be only a fragment of its pathway.

1. 1,2 diacylglycerol transport via flipping (periplasm to cytoplasm, n-C12:0) (12DGR120tipp)
   1,2-Diacyl-sn-glycerol (didodecanoyl, n-C12:0) [periplasm] -> 1,2-Diacyl-sn-glycerol (didodecanoyl, n-C12:0) [cytosol]

2. 1,2 diacylglycerol transport via flipping (periplasm to cytoplasm, n-C14:0) (12DGR140tipp)
   1,2-Diacyl-sn-glycerol (ditetradecanoyl, n-C14:0) [periplasm] -> 1,2-Diacyl-sn-glycerol (ditetradecanoyl, n-C14:0) [cytosol]

3. 1,2 diacylglycerol transport via flipping (periplasm to cytoplasm, n-C14:1) (12DGR141tipp)
   1,2-Diacyl-sn-glycerol (ditetradec-7-enoyl, n-C14:1) [periplasm] -> 1,2-Diacyl-sn-glycerol (ditetradec-7-enoyl, n-C14:1) [cytosol]

4. 1,2 diacylglycerol transport via flipping (periplasm to cytoplasm, n-C16:0) (12DGR160tipp)
   1,2-Diacyl-sn-glycerol (dihexadecanoyl, n-C16:0) [periplasm] -> 1,2-Diacyl-sn-glycerol (dihexadecanoyl, n-C16:0) [cytosol]

5. 1,2 diacylglycerol transport via flipping (periplasm to cytoplasm, n-C16:1) (12DGR161tipp)
   1,2-Diacyl-sn-glycerol (dihexadec-9-enoyl, n-C16:1) [periplasm] -> 1,2-Diacyl-sn-glycerol (dihexadec-9-enoyl, n-C16:1) [cytosol]

6. 1,2 diacylglycerol transport via flipping (periplasm to cytoplasm, n-C18:0) (12DGR180tipp)
   1,2-Diacyl-sn-glycerol (dioctadecanoyl, n-C18:0) [periplasm] -> 1,2-Diacyl-sn-glycerol (dioctadecanoyl, n-C18:0) [cytosol]

7. 1,2 diacylglycerol transport via flipping (periplasm to cytoplasm, n-C18:1) (12DGR181tipp)
   1,2-Diacyl-sn-glycerol (dioctadec-11-enoyl, n-C18:1) [periplasm] -> 1,2-Diacyl-sn-glycerol (dioctadec-11-enoyl, n-C18:1) [cytosol]

8. 2-Acyl-sn-glycero-3-phosphatidate (n-C16:1) transporter via facilitated diffusion (periplasm) (2AGPA161tipp)
   2-hexadec-9-enoyl-sn-glycerol 3-phosphate [periplasm] -> 2-hexadec-9-enoyl-sn-glycerol 3-phosphate [cytosol]

9. 2-Acyl-sn-glycero-3-phosphatidate (n-C18:1) transporter via facilitated diffusion (periplasm) (2AGPA181tipp)
   2-octadec-11-enoyl-sn-glycerol 3-phosphate [periplasm] -> 2-octadec-11-enoyl-sn-glycerol 3-phosphate [cytosol]

10. 2-Acyl-sn-glycero-3-phosphoethanolamine (n-C12:0) transporter via facilitated diffusion (periplasm) (2AGPE120tipp)
   2-Acyl-sn-glycero-3-phosphoethanolamine (n-C12:0) [periplasm] -> 2-Acyl-sn-glycero-3-phosphoethanolamine (n-C12:0) [cytosol]

11. 2-Acyl-sn-glycero-3-phosphoethanolamine (n-C14:0) transporter via facilitated diffusion (periplasm) (2AGPE140tipp)
   2-Acyl-sn-glycero-3-phosphoethanolamine (n-C14:0) [periplasm] -> 2-Acyl-sn-glycero-3-phosphoethanolamine (n-C14:0) [cytosol]

12. 2-Acyl-sn-glycero-3-phosphoethanolamine (n-C14:1) transporter via facilitated diffusion (periplasm) (2AGPE141tipp)
   2-Acyl-sn-glycero-3-phosphoethanolamine (n-C14:1) [periplasm] -> 2-Acyl-sn-glycero-3-phosphoethanolamine (n-C14:1) [cytosol]

13. 2-Acyl-sn-glycero-3-phosphoglycerol (n-C12:0) transporter via facilitated diffusion (periplasm) (2AGPG120tipp)
   2-Acyl-sn-glycero-3-phosphoglycerol (n-C12:0) [periplasm] -> 2-Acyl-sn-glycero-3-phosphoglycerol (n-C12:0) [cytosol]

14. 2-Acyl-sn-glycero-3-phosphoglycerol (n-C14:0) transporter via facilitated diffusion (periplasm) (2AGPG140tipp)
   2-Acyl-sn-glycero-3-phosphoglycerol (n-C14:0) [periplasm] -> 2-Acyl-sn-glycero-3-phosphoglycerol (n-C14:0) [cytosol]

15. 2-Acyl-sn-glycero-3-phosphoglycerol (n-C14:1) transporter via facilitated diffusion (periplasm) (2AGPG141tipp)
   2-Acyl-sn-glycero-3-phosphoglycerol (n-C14:1) [periplasm] -> 2-Acyl-sn-glycero-3-phosphoglycerol (n-C14:1) [cytosol]

16. 2-Acyl-sn-glycero-3-phosphoglycerol (n-C16:0) transporter via facilitated diffusion (periplasm) (2AGPG160tipp)
   2-Acyl-sn-glycero-3-phosphoglycerol (n-C16:0) [periplasm] -> 2-Acyl-sn-glycero-3-phosphoglycerol (n-C16:0) [cytosol]

17. 2-Acyl-sn-glycero-3-phosphoglycerol (n-C16:1) transporter via facilitated diffusion (periplasm) (2AGPG161tipp)
   2-Acyl-sn-glycero-3-phosphoglycerol (n-C16:1) [periplasm] -> 2-Acyl-sn-glycero-3-phosphoglycerol (n-C16:1) [cytosol]

18. 2-Acyl-sn-glycero-3-phosphoglycerol (n-C18:0) transporter via facilitated diffusion (periplasm) (2AGPG180tipp)
   2-Acyl-sn-glycero-3-phosphoglycerol (n-C18:0) [periplasm] -> 2-Acyl-sn-glycero-3-phosphoglycerol (n-C18:0) [cytosol]

19. 2-Acyl-sn-glycero-3-phosphoglycerol (n-C18:1) transporter via facilitated diffusion (periplasm) (2AGPG181tipp)
   2-Acyl-sn-glycero-3-phosphoglycerol (n-C18:1) [periplasm] -> 2-Acyl-sn-glycero-3-phosphoglycerol (n-C18:1) [cytosol]

20. 3OXOADPt LPAREN pp RPAREN (3OXOADPt_pp)
   H+ [periplasm] + 3-Oxoadipate [periplasm] <-> H+ [cytosol] + 3-Oxoadipate [cytosol]

21. Na+/Acetate symport (periplasm) (ACt4pp)
   Acetate [periplasm] + Sodium [periplasm] <-> Acetate [cytosol] + Sodium [cytosol]

22. D-alanyl-D-alanine (DalaDala) transport via ABC system (periplasm) (ALAALAabcpp)
   ATP [cytosol] + H2O [cytosol] + D-Alanyl-D-alanine [periplasm] -> ADP [cytosol] + D-Alanyl-D-alanine [cytosol] + H+ [cytosol] + Phosphate [cytosol]

23. Arsenite transporter via sodium antiport (periplasm) (ASO3t4pp)
   Arsenite [cytosol] + Sodium [periplasm] -> Sodium [cytosol] + Arsenite [periplasm]
   Genes: WP_038029688.1

24. L-aspartate transport in via proton symport (periplasm) (ASPt2pp)
   L-Aspartate [periplasm] + H+ [periplasm] -> L-Aspartate [cytosol] + H+ [cytosol]
   Genes: WP_051633018.1

25. CO2 transporter via diffusion (periplasm) (CO2tpp)
   CO2 [periplasm] <-> CO2 [cytosol]
   Genes: none (spontaneous)

26. Fatty-acid--CoA ligase (isobutanoate transport via vectoral Co-A coupling) (FACOAL40It2pp)
   ATP [cytosol] + CoA [cytosol] + H+ [periplasm] + Isobutyrate [periplasm] -> AMP [cytosol] + H+ [cytosol] + Diphosphate [cytosol] + Isobutyryl-CoA [cytosol]

27. Iron (II) transport via ABC system (GTP) (periplasm) (FE2Gabcpp)
   GTP [cytosol] + H2O [cytosol] + Fe2+ [periplasm] -> Fe2+ [cytosol] + GDP [cytosol] + H+ [cytosol] + Phosphate [cytosol]
   Genes: WP_038028454.1

28. Iron (III) transport via ABC system (GTP) (periplasm) (FE3Gabcpp)
   GTP [cytosol] + H2O [cytosol] + Fe3+ [periplasm] -> Fe3+ [cytosol] + GDP [cytosol] + H+ [cytosol] + Phosphate [cytosol]
   Genes: WP_038028454.1

29. Enterochelin transport2 via ABC system periplasm (FEENTER2tpp)
   ATP [cytosol] + Enterochelin [cytosol] + H2O [cytosol] -> ADP [cytosol] + H+ [cytosol] + Phosphate [cytosol] + Enterochelin [periplasm]
   Genes: WP_051633005.1

30. L-glutamate transport via proton symport, reversible (periplasm) (GLUt2rpp)
   L-Glutamate [periplasm] + H+ [periplasm] <-> L-Glutamate [cytosol] + H+ [cytosol]
   Genes: WP_051633018.1

31. Glycerol transport via channel (periplasm) (GLYCtpp)
   Glycerol [cytosol] <-> Glycerol [periplasm]
   Genes: none (spontaneous)

32. Reduced glutathione via ABC system (periplasm) (GTHRDabcpp)
   ATP [cytosol] + H2O [cytosol] + Reduced glutathione [periplasm] -> ADP [cytosol] + Reduced glutathione [cytosol] + H+ [cytosol] + Phosphate [cytosol]
   Genes: WP_038030308.1 and WP_038032839.1 and WP_084147109.1 and WP_084147199.1

33. H2O transport via diffusion (periplasm) (H2Otpp)
   H2O [periplasm] <-> H2O [cytosol]
   Genes: none (spontaneous)

34. Hydrogen transport diffusion (periplasm) (H2tpp)
   H2 [periplasm] <-> H2 [cytosol]
   Genes: none (spontaneous)

35. KDO(2)-lipid IV A transport via ABC system (periplasm) (K2L4Aabcpp)
   ATP [cytosol] + H2O [cytosol] + KDO(2)-lipid IV(A) [cytosol] -> ADP [cytosol] + H+ [cytosol] + Phosphate [cytosol] + KDO(2)-lipid IV(A) [periplasm]
   Genes: WP_038030052.1

36. Methanol reversible transport via diffusion (periplasm) (MEOHtrpp)
   Methanol [periplasm] <-> Methanol [cytosol]
   Genes: none (spontaneous)

37. Phosphatidate transport via ABC system (n-C12:0, periplasm) (PA120abcpp)
   ATP [cytosol] + H2O [cytosol] + 1,2-didodecanoyl-sn-glycerol 3-phosphate [cytosol] -> ADP [cytosol] + H+ [cytosol] + Phosphate [cytosol] + 1,2-didodecanoyl-sn-glycerol 3-phosphate [periplasm]
   Genes: WP_038030052.1 or WP_038031724.1

38. Phosphatidate transport via ABC system (n-C14:0, periplasm) (PA140abcpp)
   ATP [cytosol] + H2O [cytosol] + 1,2-ditetradecanoyl-sn-glycerol 3-phosphate [cytosol] -> ADP [cytosol] + H+ [cytosol] + Phosphate [cytosol] + 1,2-ditetradecanoyl-sn-glycerol 3-phosphate [periplasm]
   Genes: WP_038030052.1 or WP_038031724.1

39. Phosphatidate transport via ABC system (n-C14:1, periplasm) (PA141abcpp)
   ATP [cytosol] + H2O [cytosol] + 1,2-ditetradec-7-enoyl-sn-glycerol 3-phosphate [cytosol] -> ADP [cytosol] + H+ [cytosol] + Phosphate [cytosol] + 1,2-ditetradec-7-enoyl-sn-glycerol 3-phosphate [periplasm]
   Genes: WP_038030052.1 or WP_038031724.1

40. Phosphatidate transport via ABC system (n-C16:0, periplasm) (PA160abcpp)
   ATP [cytosol] + H2O [cytosol] + 1,2-dihexadecanoyl-sn-glycerol 3-phosphate [cytosol] -> ADP [cytosol] + H+ [cytosol] + Phosphate [cytosol] + 1,2-dihexadecanoyl-sn-glycerol 3-phosphate [periplasm]
   Genes: WP_038030052.1 or WP_038031724.1

41. Phosphatidate transport via ABC system (n-C16:1, periplasm) (PA161abcpp)
   ATP [cytosol] + H2O [cytosol] + 1,2-dihexadec-9-enoyl-sn-glycerol 3-phosphate [cytosol] -> ADP [cytosol] + H+ [cytosol] + Phosphate [cytosol] + 1,2-dihexadec-9-enoyl-sn-glycerol 3-phosphate [periplasm]
   Genes: WP_038030052.1 or WP_038031724.1

42. Phosphatidate transport via ABC system (n-C18:0, periplasm) (PA180abcpp)
   ATP [cytosol] + H2O [cytosol] + 1,2-dioctadecanoyl-sn-glycerol 3-phosphate [cytosol] -> ADP [cytosol] + H+ [cytosol] + Phosphate [cytosol] + 1,2-dioctadecanoyl-sn-glycerol 3-phosphate [periplasm]
   Genes: WP_038030052.1 or WP_038031724.1

43. Phosphatidate transport via ABC system (n-C18:1, periplasm) (PA181abcpp)
   ATP [cytosol] + H2O [cytosol] + 1,2-dioctadec-11-enoyl-sn-glycerol 3-phosphate [cytosol] -> ADP [cytosol] + H+ [cytosol] + Phosphate [cytosol] + 1,2-dioctadec-11-enoyl-sn-glycerol 3-phosphate [periplasm]
   Genes: WP_038030052.1 or WP_038031724.1

44. Phosphatidylethanolamine transport via ABC system (n-C12:0, periplasm) (PE120abcpp)
   ATP [cytosol] + H2O [cytosol] + Phosphatidylethanolamine (didodecanoyl, n-C12:0) [cytosol] -> ADP [cytosol] + H+ [cytosol] + Phosphate [cytosol] + Phosphatidylethanolamine (didodecanoyl, n-C12:0) [periplasm]
   Genes: WP_038030052.1 or WP_038031724.1

45. Phosphatidylethanolamine transport via ABC system (n-C14:0, periplasm) (PE140abcpp)
   ATP [cytosol] + H2O [cytosol] + Phosphatidylethanolamine (ditetradecanoyl, n-C14:0) [cytosol] -> ADP [cytosol] + H+ [cytosol] + Phosphate [cytosol] + Phosphatidylethanolamine (ditetradecanoyl, n-C14:0) [periplasm]
   Genes: WP_038030052.1 or WP_038031724.1

46. Phosphatidylethanolamine transport via ABC system (n-C14:1, periplasm) (PE141abcpp)
   ATP [cytosol] + H2O [cytosol] + Phosphatidylethanolamine (ditetradec-7-enoyl, n-C14:1) [cytosol] -> ADP [cytosol] + H+ [cytosol] + Phosphate [cytosol] + Phosphatidylethanolamine (ditetradec-7-enoyl, n-C14:1) [periplasm]
   Genes: WP_038030052.1 or WP_038031724.1

47. Phosphatidylethanolamine transport via ABC system (n-C16:0, periplasm) (PE160abcpp)
   ATP [cytosol] + H2O [cytosol] + Phosphatidylethanolamine (dihexadecanoyl, n-C16:0) [cytosol] -> ADP [cytosol] + H+ [cytosol] + Phosphate [cytosol] + Phosphatidylethanolamine (dihexadecanoyl, n-C16:0) [periplasm]
   Genes: WP_038030052.1 or WP_038031724.1

48. Phosphatidylethanolamine transport via ABC system (n-C16:1, periplasm) (PE161abcpp)
   ATP [cytosol] + H2O [cytosol] + Phosphatidylethanolamine (dihexadec-9enoyl, n-C16:1) [cytosol] -> ADP [cytosol] + H+ [cytosol] + Phosphate [cytosol] + Phosphatidylethanolamine (dihexadec-9enoyl, n-C16:1) [periplasm]
   Genes: WP_038030052.1 or WP_038031724.1

49. Phosphatidylethanolamine transport via ABC system (n-C18:0, periplasm) (PE180abcpp)
   ATP [cytosol] + H2O [cytosol] + Phosphatidylethanolamine (dioctadecanoyl, n-C18:0) [cytosol] -> ADP [cytosol] + H+ [cytosol] + Phosphate [cytosol] + Phosphatidylethanolamine (dioctadecanoyl, n-C18:0) [periplasm]
   Genes: WP_038030052.1 or WP_038031724.1

50. Phosphatidylethanolamine transport via ABC system (n-C18:1, periplasm) (PE181abcpp)
   ATP [cytosol] + H2O [cytosol] + Phosphatidylethanolamine (dioctadec-11-enoyl, n-C18:1) [cytosol] -> ADP [cytosol] + H+ [cytosol] + Phosphate [cytosol] + Phosphatidylethanolamine (dioctadec-11-enoyl, n-C18:1) [periplasm]
   Genes: WP_038030052.1 or WP_038031724.1

51. Phosphatidylglycerol transport via ABC system (n-C12:0, periplasm) (PG120abcpp)
   ATP [cytosol] + H2O [cytosol] + Phosphatidylglycerol (didodecanoyl, n-C12:0) [cytosol] -> ADP [cytosol] + H+ [cytosol] + Phosphate [cytosol] + Phosphatidylglycerol (didodecanoyl, n-C12:0) [periplasm]
   Genes: WP_038030052.1 or WP_038031724.1

52. Phosphatidylglycerol transport via ABC system (n-C14:0, periplasm) (PG140abcpp)
   ATP [cytosol] + H2O [cytosol] + Phosphatidylglycerol (ditetradecanoyl, n-C14:0) [cytosol] -> ADP [cytosol] + H+ [cytosol] + Phosphate [cytosol] + Phosphatidylglycerol (ditetradecanoyl, n-C14:0) [periplasm]
   Genes: WP_038030052.1 or WP_038031724.1

53. Phosphatidylglycerol transport via ABC system (n-C14:1, periplasm) (PG141abcpp)
   ATP [cytosol] + H2O [cytosol] + Phosphatidylglycerol (ditetradec-7-enoyl, n-C14:1) [cytosol] -> ADP [cytosol] + H+ [cytosol] + Phosphate [cytosol] + Phosphatidylglycerol (ditetradec-7-enoyl, n-C14:1) [periplasm]
   Genes: WP_038030052.1 or WP_038031724.1

54. Phosphatidylglycerol transport via ABC system (n-C16:0, periplasm) (PG160abcpp)
   ATP [cytosol] + H2O [cytosol] + Phosphatidylglycerol (dihexadecanoyl, n-C16:0) [cytosol] -> ADP [cytosol] + H+ [cytosol] + Phosphate [cytosol] + Phosphatidylglycerol (dihexadecanoyl, n-C16:0) [periplasm]
   Genes: WP_038030052.1 or WP_038031724.1

55. Phosphatidylglycerol transport via ABC system (n-C16:1, periplasm) (PG161abcpp)
   ATP [cytosol] + H2O [cytosol] + Phosphatidylglycerol (dihexadec-9-enoyl, n-C16:1) [cytosol] -> ADP [cytosol] + H+ [cytosol] + Phosphate [cytosol] + Phosphatidylglycerol (dihexadec-9-enoyl, n-C16:1) [periplasm]
   Genes: WP_038030052.1 or WP_038031724.1

56. Phosphatidylglycerol transport via ABC system (n-C18:0, periplasm) (PG180abcpp)
   ATP [cytosol] + H2O [cytosol] + Phosphatidylglycerol (dioctadecanoyl, n-C18:0) [cytosol] -> ADP [cytosol] + H+ [cytosol] + Phosphate [cytosol] + Phosphatidylglycerol (dioctadecanoyl, n-C18:0) [periplasm]
   Genes: WP_038030052.1 or WP_038031724.1

57. Phosphatidylglycerol transport via ABC system (n-C18:1, periplasm) (PG181abcpp)
   ATP [cytosol] + H2O [cytosol] + Phosphatidylglycerol (dioctadec-11-enoyl, n-C18:1) [cytosol] -> ADP [cytosol] + H+ [cytosol] + Phosphate [cytosol] + Phosphatidylglycerol (dioctadec-11-enoyl, n-C18:1) [periplasm]
   Genes: WP_038030052.1 or WP_038031724.1

58. Phosphatidylglycerophosphate transport via ABC system (n-C12:0, periplasm) (PGP120abcpp)
   ATP [cytosol] + H2O [cytosol] + Phosphatidylglycerophosphate (didodecanoyl, n-C12:0) [cytosol] -> ADP [cytosol] + H+ [cytosol] + Phosphate [cytosol] + Phosphatidylglycerophosphate (didodecanoyl, n-C12:0) [periplasm]
   Genes: WP_038030052.1 or WP_038031724.1

59. Phosphatidylglycerophosphate transport via ABC system (n-C14:0, periplasm) (PGP140abcpp)
   ATP [cytosol] + H2O [cytosol] + Phosphatidylglycerophosphate (ditetradecanoyl, n-C14:0) [cytosol] -> ADP [cytosol] + H+ [cytosol] + Phosphate [cytosol] + Phosphatidylglycerophosphate (ditetradecanoyl, n-C14:0) [periplasm]
   Genes: WP_038030052.1 or WP_038031724.1

60. Phosphatidylglycerophosphate transport via ABC system (n-C14:1, periplasm) (PGP141abcpp)
   ATP [cytosol] + H2O [cytosol] + Phosphatidylglycerophosphate (ditetradec-7-enoyl, n-C14:1) [cytosol] -> ADP [cytosol] + H+ [cytosol] + Phosphate [cytosol] + Phosphatidylglycerophosphate (ditetradec-7-enoyl, n-C14:1) [periplasm]
   Genes: WP_038030052.1 or WP_038031724.1

61. Phosphatidylglycerophosphate transport via ABC system (n-C16:0, periplasm) (PGP160abcpp)
   ATP [cytosol] + H2O [cytosol] + Phosphatidylglycerophosphate (dihexadecanoyl, n-C16:0) [cytosol] -> ADP [cytosol] + H+ [cytosol] + Phosphate [cytosol] + Phosphatidylglycerophosphate (dihexadecanoyl, n-C16:0) [periplasm]
   Genes: WP_038030052.1 or WP_038031724.1

62. Phosphatidylglycerophosphate transport via ABC system (n-C16:1, periplasm) (PGP161abcpp)
   ATP [cytosol] + H2O [cytosol] + Phosphatidylglycerophosphate (dihexadec-9-enoyl, n-C16:1) [cytosol] -> ADP [cytosol] + H+ [cytosol] + Phosphate [cytosol] + Phosphatidylglycerophosphate (dihexadec-9-enoyl, n-C16:1) [periplasm]
   Genes: WP_038030052.1 or WP_038031724.1

63. Phosphatidylglycerophosphate transport via ABC system (n-C18:0, periplasm) (PGP180abcpp)
   ATP [cytosol] + H2O [cytosol] + Phosphatidylglycerophosphate (dioctadecanoyl, n-C18:0) [cytosol] -> ADP [cytosol] + H+ [cytosol] + Phosphate [cytosol] + Phosphatidylglycerophosphate (dioctadecanoyl, n-C18:0) [periplasm]
   Genes: WP_038030052.1 or WP_038031724.1

64. Phosphatidylglycerophosphate transport via ABC system (n-C18:1, periplasm) (PGP181abcpp)
   ATP [cytosol] + H2O [cytosol] + Phosphatidylglycerophosphate (dioctadec-11-enoyl, n-C18:1) [cytosol] -> ADP [cytosol] + H+ [cytosol] + Phosphate [cytosol] + Phosphatidylglycerophosphate (dioctadec-11-enoyl, n-C18:1) [periplasm]
   Genes: WP_038030052.1 or WP_038031724.1

65. Inorganic diphosphatase (one proton translocation) (periplasm) (PPA_1pp), EC 3.6.1.1
   H2O [cytosol] + Diphosphate [cytosol] -> 2 Phosphate [cytosol] + H+ [periplasm]
   Genes: WP_051633004.1

66. Na+/Propionate symporter (periplasm) (PPAt4pp)
   Sodium [periplasm] + Propionate (n-C3:0) [periplasm] -> Sodium [cytosol] + Propionate (n-C3:0) [cytosol]
   Genes: WP_038031459.1

67. L-proline reversible transport via proton symport (periplasm) (PROt2rpp)
   H+ [periplasm] + L-Proline [periplasm] <-> H+ [cytosol] + L-Proline [cytosol]

68. Na+/Proline-L symporter (periplasm) (PROt4pp)
   Sodium [periplasm] + L-Proline [periplasm] -> Sodium [cytosol] + L-Proline [cytosol]
   Genes: WP_038031459.1

69. Putrescine transport via ABC system (periplasm) (PTRCabcpp), EC 3.6.3.31
   ATP [cytosol] + H2O [cytosol] + Putrescine [periplasm] -> ADP [cytosol] + H+ [cytosol] + Phosphate [cytosol] + Putrescine [cytosol]
   Genes: WP_084147080.1

70. Salmochelin S4 transport via ABC system periplasm (SALCHS4abcpp)
   ATP [cytosol] + H2O [cytosol] + Salmochelin-S4 [cytosol] -> ADP [cytosol] + H+ [cytosol] + Phosphate [cytosol] + Salmochelin-S4 [periplasm]
   Genes: WP_051633005.1

71. D Tartrate facilitated transport periplasm (TARTRDtpp)
   D-tartrate [periplasm] <-> D-tartrate [cytosol]

72. L-valine reversible transport via proton symport (periplasm) (VALt2rpp)
   H+ [periplasm] + L-Valine [periplasm] <-> H+ [cytosol] + L-Valine [cytosol]

73. Arsenate reversible transport via symport (periplasm) (ASO4rt2rpp)
   H+ [periplasm] + Arsenate [periplasm] <-> Arsenate [cytosol] + H+ [cytosol]

74. Arsenate transporter via sodium antiport (periplasm) (ASO4t4pp)
   Arsenate [cytosol] + Sodium [periplasm] -> Sodium [cytosol] + Arsenate [periplasm]
   Genes: WP_038029688.1

75. Indole transport via proton symport, irreversible (periplasm) (INDOLEt2pp)
   H+ [cytosol] + Indole [cytosol] -> H+ [periplasm] + Indole [periplasm]
   Genes: WP_038032649.1 or (WP_038032649.1 and WP_038032652.1) or (WP_038030471.1 and WP_038032649.1 and WP_038032652.1)

76. Indole transport via proton symport, reversible (periplasm) (INDOLEt2rpp)
   H+ [periplasm] + Indole [periplasm] <-> H+ [cytosol] + Indole [cytosol]

Genes: WP_038029688.1, WP_051633018.1, WP_038028454.1, WP_051633005.1, WP_038030308.1, WP_038032839.1, WP_084147109.1, WP_084147199.1, WP_038032649.1, WP_038032652.1, WP_038030471.1, WP_038030052.1, WP_038031724.1, WP_051633004.1, WP_038031459.1, WP_084147080.1